spermine biosynthesis

Organism: Zea mays B97
Source: MaizeGDB_E2P2_B97 E2P2 pathway table (computationally predicted pathway/genome database)

Identifier: ARGSPECAT-PWY
Pathway class: Amide, Amidine, Amine, and Polyamine Biosynthesis
Linked pathways: spermine -> β-alanine biosynthesis; S-adenosyl-L-methionine -> S-adenosyl-L-methionine biosynthesis; spermidine -> spermidine biosynthesis I
Evidence in the reference record: experimental
References: PMID 3157043, 9573363

Summary (from the reference record of this pathway):
General Information: The polyamines (the most common of which are putrescine, spermidine and spermine) are a group of positively charged organic polycations that are involved in many biological processes, including binding to nucleic acids, stabilizing membranes, and stimulating several enzymes. In plants, polyamines have been involved in senescence and morphogenesis [PMID 11537482]. Their specific molecular functions in vivo are however not yet fully understood. putrescine and spermidine are found in all life forms, and spermine is found mostly in eukaryotes. spermine is formed by the addition of a propylamine moiety to spermidine, catalyzed by an aminopropyltransferase termed spermine synthase. The propylamine group is transferred from S-adenosyl 3-(methylthio)propylamine, which is produced by the action of the pyruvoyl-containing enzyme adenosylmethionine decarboxylase. The other product of the aminopropyltransferase reaction is S-methyl-5'-thioadenosine (MTA), which is recycled back to L-methionine.

Reaction steps:
1. S-adenosyl-L-methionine + H+ => S-adenosyl 3-(methylsulfanyl)propylamine + CO2 (EC 4.1.1.50; SAMDECARB-RXN)
   enzyme: adenosylmethionine decarboxylase, encoded by Zm00018ab080540, Zm00018ab119130, Zm00018ab191550, Zm00018ab217070, Zm00018ab328540, Zm00018ab328550, Zm00018ab328560, Zm00018ab328580, Zm00018ab328590, Zm00018ab446830
2. spermidine + S-adenosyl 3-(methylsulfanyl)propylamine => H+ + spermine + S-methyl-5'-thioadenosine (EC 2.5.1.22; SPERMINE-SYNTHASE-RXN)
   enzyme: spermine synthase, encoded by Zm00018ab211950, Zm00018ab239200, Zm00018ab401110

Genes (13): Zm00018ab080540, Zm00018ab119130, Zm00018ab191550, Zm00018ab217070, Zm00018ab328540, Zm00018ab328550, Zm00018ab328560, Zm00018ab328580, Zm00018ab328590, Zm00018ab446830, Zm00018ab211950, Zm00018ab239200, Zm00018ab401110
